Glycerophospholipid metabolism in Bacteroides stercoris ERR2230124
Subsystem of AGORA2 Bacteroides stercoris ERR2230124, a genome-scale metabolic model of Bacteroides stercoris ERR2230124, version 2.01. It holds 127 reactions and 19 genes.

1. 1-tetradecanoyl-sn-glycerol 3-phosphate O-acyltransferase (n-C12:0) (AGPAT120), EC 2.3.1.51
   1-acyl-sn-glycerol 3-phosphate(2-) + Dodecanoyl-ACP (n-C12:0ACP) -> acyl carrier protein + 1,2-didodecanoyl-sn-glycerol 3-phosphate  (cytosol)
   Genes: ERR2230124.contigs.RAST.CDS.1951
   MetaNetX MNXR68311

2. 2-methylbutanoyl-CoA[acyl-carrier-protein] transferase (2MBCOATA), EC 2.3.1.180
   2-methylbutanoyl-CoA(4-) + acyl carrier protein <-> 2-methylbutanoyl-ACP,2-methylbutyryl-ACP + CoA  (cytosol)
   Genes: ERR2230124.contigs.RAST.CDS.827
   MetaNetX MNXR53357

3. 14-methyl-hexa-decanoyl-ACP[acyl-carrier-protein] transferase (AIHPDCOATA), EC 2.3.1.180
   14-methyl-hexa-decanoyl-ACP + CoA <-> acyl carrier protein + fa12coa,Anteiso-C17:0 CoA Anteisoheptadecanoyl-CoA  (cytosol)
   Genes: ERR2230124.contigs.RAST.CDS.827
   MetaNetX MNXR53361

4. 12-methyl-tetra-decanoyl-ACP[acyl-carrier-protein] transferase (AIPDCOATA), EC 2.3.1.180
   12-methyl-tetra-decanoyl-ACP + CoA <-> acyl carrier protein + fa4coa,Anteiso-C15:0 CoA Anteisopentadecanoyl-CoA  (cytosol)
   Genes: ERR2230124.contigs.RAST.CDS.827
   MetaNetX MNXR53360

5. 2-methylpropionyl-CoA[acyl-carrier-protein] transferase (IBCOATA), EC 2.3.1.180
   acyl carrier protein + isobutyryl-CoA(4-) <-> 2-methylpropionyl-ACP,isobutyryl-ACP + CoA  (cytosol)
   Genes: ERR2230124.contigs.RAST.CDS.827
   MetaNetX MNXR53359

6. 14-methyl-pentadecanoyl-ACP[acyl-carrier-protein] transferase (IHDCOATA), EC 2.3.1.180
   14-methyl-pentadecanoyl-ACP + CoA <-> acyl carrier protein + fa6coa,Iso-C16:0 CoA Isohexadecanoyl-CoA  (cytosol)
   Genes: ERR2230124.contigs.RAST.CDS.827
   MetaNetX MNXR53365

7. 15-methyl-hexa-decanoyl-ACP[acyl-carrier-protein] transferase (IHPDCOATA), EC 2.3.1.180
   15-methyl-hexa-decanoyl-ACP + CoA <-> acyl carrier protein + fa11coa, Iso-C17:0 CoA Isoheptadecanoyl-CoA  (cytosol)
   Genes: ERR2230124.contigs.RAST.CDS.827
   MetaNetX MNXR53363

8. 13-methyl-tetra-decanoyl-ACP[acyl-carrier-protein] transferase (IPDCOATA), EC 2.3.1.180
   13-methyl-tetra-decanoyl-ACP + CoA <-> acyl carrier protein + fa3coa,Iso-C15:0 CoA Isopentadecanoyl-CoA  (cytosol)
   Genes: ERR2230124.contigs.RAST.CDS.827
   MetaNetX MNXR53362

9. 12-methyl-tridecanoyl-ACP[acyl-carrier-protein] transferase (ITDCOATA), EC 2.3.1.180
   12-methyl-tridecanoyl-ACP + CoA <-> acyl carrier protein + fa1coa,Iso-C14:0 CoA Isotetradecanoyl-CoA  (cytosol)
   Genes: ERR2230124.contigs.RAST.CDS.827
   MetaNetX MNXR53364

10. 3-methylbutanoyl-CoA[acyl-carrier-protein] transferase (IVCOATA), EC 2.3.1.180
   acyl carrier protein + Isovaleryl-CoA <-> 3-methylbutanoyl-ACP,isovaleryl-ACP + CoA  (cytosol)
   Genes: ERR2230124.contigs.RAST.CDS.827
   MetaNetX MNXR53358

11. hexadecanoyl-ACP[acyl-carrier-protein] transferase (PMTCOATA), EC 2.3.1.180
   CoA + Palmitoyl-ACP (n-C16:0ACP) <-> acyl carrier protein + Palmitoyl-CoA (n-C16:0CoA)  (cytosol)
   Genes: ERR2230124.contigs.RAST.CDS.827
   MetaNetX MNXR78083

12. stearyl-ACP[acyl-carrier-protein] transferase (STCOATA), EC 2.3.1.180
   CoA + Octadecanoyl-ACP (n-C18:0ACP) <-> acyl carrier protein + Stearoyl-CoA (n-C18:0CoA)  (cytosol)
   Genes: ERR2230124.contigs.RAST.CDS.827
   MetaNetX MNXR53368

13. tetradecanoyl-ACP[acyl-carrier-protein] transferase (TDCOATA), EC 2.3.1.180
   CoA + Myristoyl-ACP (n-C14:0ACP) <-> acyl carrier protein + Tetradecanoyl-CoA (n-C14:0CoA)  (cytosol)
   Genes: ERR2230124.contigs.RAST.CDS.827
   MetaNetX MNXR53366

14. myristoyl-1-acylglycerol-3-phosphate O-acyltransferase (ACOAAGPAT140), EC 2.3.1.51
   1-tetradecanoyl-sn-glycerol 3-phosphate + Tetradecanoyl-CoA (n-C14:0CoA) -> CoA + 1,2-ditetradecanoyl-sn-glycerol 3-phosphate  (cytosol)
   Genes: ERR2230124.contigs.RAST.CDS.1951
   MetaNetX MNXR94333

15. CDP-diacylglycerol synthetase (n-C14:0) (DASYN140), EC 2.7.7.41
   CTP + H+ + 1,2-ditetradecanoyl-sn-glycerol 3-phosphate -> CDP-1,2-ditetradecanoylglycerol + Diphosphate  (cytosol)
   Genes: ERR2230124.contigs.RAST.CDS.1400
   MetaNetX MNXR82152

16. Phosphatidylglycerol synthase (n-C14:0) (PGSA140), EC 2.7.8.5
   CDP-1,2-ditetradecanoylglycerol + Glycerol 3-phosphate -> CMP + H+ + Phosphatidylglycerophosphate (ditetradecanoyl, n-C14:0)  (cytosol)
   Genes: ERR2230124.contigs.RAST.CDS.1927
   MetaNetX MNXR69693

17. phosphatidylglycerol phosphate phosphatase (n-C14:0) (PGPP140), EC 3.1.3.27
   H2O + Phosphatidylglycerophosphate (ditetradecanoyl, n-C14:0) -> Phosphatidylglycerol (ditetradecanoyl, n-C14:0) + phosphate  (cytosol)
   Genes: ERR2230124.contigs.RAST.CDS.1925
   MetaNetX MNXR94243

18. myristoyl-cardiolipin synthase (CLPNS140), EC 2.7.8.-
   2 Phosphatidylglycerol (ditetradecanoyl, n-C14:0) <-> cardiolipin (tetratetradecanoyl, n-C14:0) + Glycerol  (cytosol)
   Genes: ERR2230124.contigs.RAST.CDS.1382 or ERR2230124.contigs.RAST.CDS.3269
   MetaNetX MNXR94338

19. palmitoyl-cardiolipin synthase (CLPNS160), EC 2.7.8.-
   2 Phosphatidylglycerol (dihexadecanoyl, n-C16:0) <-> cardiolipin (tetrahexadecanoyl, n-C16:0) + Glycerol  (cytosol)
   Genes: ERR2230124.contigs.RAST.CDS.1382 or ERR2230124.contigs.RAST.CDS.3269
   MetaNetX MNXR80553

20. stearoyl-cardiolipin synthase (CLPNS180), EC 2.7.8.-
   2 Phosphatidylglycerol (dioctadecanoyl, n-C18:0) <-> cardiolipin (tetraoctadecanoyl, n-C18:0) + Glycerol  (cytosol)
   Genes: ERR2230124.contigs.RAST.CDS.3269 or ERR2230124.contigs.RAST.CDS.1382
   MetaNetX MNXR80555

21. anteisopentadecanoyl-cardiolipin synthase (CLPNSAI15), EC 2.7.8.-
   2 Phosphatidylglycerol (12-methyl-tetradecanoyl, anteiso-C15) <-> cardiolipin (12-methyl-tetradecanoyl, anteiso-C15) + Glycerol  (cytosol)
   Genes: ERR2230124.contigs.RAST.CDS.3269 or ERR2230124.contigs.RAST.CDS.1382
   MetaNetX MNXR80560

22. anteisoheptadecanoyl-cardiolipin synthase (CLPNSAI17), EC 2.7.8.-
   2 Phosphatidylglycerol (14-methyl-hexadecanoyl, anteiso-C17) <-> cardiolipin (14-methyl-hexadecanoyl, anteiso-C17) + Glycerol  (cytosol)
   Genes: ERR2230124.contigs.RAST.CDS.3269 or ERR2230124.contigs.RAST.CDS.1382
   MetaNetX MNXR80557

23. isotetradecanoyl-cardiolipin synthase (CLPNSI14), EC 2.7.8.-
   2 Phosphatidylglycerol (12-methyltridecanoyl, iso-C14) <-> cardiolipin (12-methyl-tridecanoyl, iso-C14) + Glycerol  (cytosol)
   Genes: ERR2230124.contigs.RAST.CDS.3269 or ERR2230124.contigs.RAST.CDS.1382
   MetaNetX MNXR80558

24. isopentadecanoyl-cardiolipin synthase (CLPNSI15), EC 2.7.8.-
   2 Phosphatidylglycerol (13-methyltetradecanoyl, iso-C15) <-> cardiolipin (13-methyl-tetradecanoyl, iso-C15) + Glycerol  (cytosol)
   Genes: ERR2230124.contigs.RAST.CDS.3269 or ERR2230124.contigs.RAST.CDS.1382
   MetaNetX MNXR80559

25. isohexadecanoyl-cardiolipin synthase (CLPNSI16), EC 2.7.8.-
   2 Phosphatidylglycerol (14-methylpentadecanoyl, iso-C16) <-> cardiolipin (14-methyl-pentadecanoyl, iso-C16) + Glycerol  (cytosol)
   Genes: ERR2230124.contigs.RAST.CDS.3269 or ERR2230124.contigs.RAST.CDS.1382
   MetaNetX MNXR80561

26. isoheptadecanoyl-cardiolipin synthase (CLPNSI17), EC 2.7.8.-
   2 Phosphatidylglycerol (15-methyl-hexadecanoyl, iso-C17) <-> cardiolipin (15-methyl-hexadecanoyl, iso-C17) + Glycerol  (cytosol)
   Genes: ERR2230124.contigs.RAST.CDS.1382 or ERR2230124.contigs.RAST.CDS.3269
   MetaNetX MNXR80556

27. Phosphatidylserine syntase (n-C14:0) (PSSA140), EC 2.7.8.8
   CDP-1,2-ditetradecanoylglycerol + L-serine -> CMP + H+ + phosphatidylserine (ditetradecanoyl, n-C14:0)  (cytosol)
   Genes: ERR2230124.contigs.RAST.CDS.488
   MetaNetX MNXR69813

28. Phosphatidylserine decarboxylase (n-C14:0) (PSD140), EC 4.1.1.65
   H+ + phosphatidylserine (ditetradecanoyl, n-C14:0) -> CO2 + phosphatidylethanolamine (ditetradecanoyl, n-C14:0)  (cytosol)
   Genes: ERR2230124.contigs.RAST.CDS.489
   MetaNetX MNXR69802

29. stearoyl-1-acylglycerol-3-phosphate O-acyltransferase (ACOAAGPAT180), EC 2.3.1.51
   1-octadecanoyl-sn-glycerol 3-phosphate + Stearoyl-CoA (n-C18:0CoA) -> CoA + 1,2-dioctadecanoyl-sn-glycerol 3-phosphate  (cytosol)
   Genes: ERR2230124.contigs.RAST.CDS.1951
   MetaNetX MNXR94334

30. CDP-diacylglycerol synthetase (n-C18:0) (DASYN180), EC 2.7.7.41
   CTP + H+ + 1,2-dioctadecanoyl-sn-glycerol 3-phosphate -> CDP-1,2-dioctadecanoylglycerol + Diphosphate  (cytosol)
   Genes: ERR2230124.contigs.RAST.CDS.1400
   MetaNetX MNXR82154

31. Phosphatidylglycerol synthase (n-C18:0) (PGSA180), EC 2.7.8.5
   CDP-1,2-dioctadecanoylglycerol + Glycerol 3-phosphate -> CMP + H+ + Phosphatidylglycerophosphate (dioctadecanoyl, n-C18:0)  (cytosol)
   Genes: ERR2230124.contigs.RAST.CDS.1927
   MetaNetX MNXR69698

32. phosphatidylglycerol phosphate phosphatase (n-C18:0) (PGPP180), EC 3.1.3.27
   H2O + Phosphatidylglycerophosphate (dioctadecanoyl, n-C18:0) -> Phosphatidylglycerol (dioctadecanoyl, n-C18:0) + phosphate  (cytosol)
   Genes: ERR2230124.contigs.RAST.CDS.1925
   MetaNetX MNXR69686

33. Phosphatidylserine syntase (n-C18:0) (PSSA180), EC 2.7.8.8
   CDP-1,2-dioctadecanoylglycerol + L-serine -> CMP + H+ + phosphatidylserine (dioctadecanoyl, n-C18:0)  (cytosol)
   Genes: ERR2230124.contigs.RAST.CDS.488
   MetaNetX MNXR69817

34. Phosphatidylserine decarboxylase (n-C18:0) (PSD180), EC 4.1.1.65
   H+ + phosphatidylserine (dioctadecanoyl, n-C18:0) -> CO2 + phosphatidylethanolamine (dioctadecanoyl, n-C18:0)  (cytosol)
   Genes: ERR2230124.contigs.RAST.CDS.489
   MetaNetX MNXR69806

35. palmitoyl-1-acylglycerol-3-phosphate O-acyltransferase (ACOAAGPAT160), EC 2.3.1.51
   1-hexadecanoyl-sn-glycerol 3-phosphate + Palmitoyl-CoA (n-C16:0CoA) -> CoA + 1,2-dihexadecanoyl-sn-glycerol 3-phosphate  (cytosol)
   Genes: ERR2230124.contigs.RAST.CDS.1951
   MetaNetX MNXR94332

36. CDP-diacylglycerol synthetase (n-C16:0) (DASYN160), EC 2.7.7.41
   CTP + H+ + 1,2-dihexadecanoyl-sn-glycerol 3-phosphate -> CDP-1,2-dihexadecanoylglycerol + Diphosphate  (cytosol)
   Genes: ERR2230124.contigs.RAST.CDS.1400
   MetaNetX MNXR82153

37. Phosphatidylglycerol synthase (n-C16:0) (PGSA160), EC 2.7.8.5
   CDP-1,2-dihexadecanoylglycerol + Glycerol 3-phosphate -> CMP + H+ + Phosphatidylglycerophosphate (dihexadecanoyl, n-C16:0)  (cytosol)
   Genes: ERR2230124.contigs.RAST.CDS.1927
   MetaNetX MNXR69695

38. phosphatidylglycerol phosphate phosphatase (n-C16:0) (PGPP160), EC 3.1.3.27
   H2O + Phosphatidylglycerophosphate (dihexadecanoyl, n-C16:0) -> Phosphatidylglycerol (dihexadecanoyl, n-C16:0) + phosphate  (cytosol)
   Genes: ERR2230124.contigs.RAST.CDS.1925
   MetaNetX MNXR69683

39. Phosphatidylserine syntase (n-C16:0) (PSSA160), EC 2.7.8.8
   CDP-1,2-dihexadecanoylglycerol + L-serine -> CMP + H+ + phosphatidylserine (dihexadecanoyl, n-C16:0)  (cytosol)
   Genes: ERR2230124.contigs.RAST.CDS.488
   MetaNetX MNXR69815

40. Phosphatidylserine decarboxylase (n-C16:0) (PSD160), EC 4.1.1.65
   H+ + phosphatidylserine (dihexadecanoyl, n-C16:0) -> CO2 + phosphatidylethanolamine (dihexadecanoyl, n-C16:0)  (cytosol)
   Genes: ERR2230124.contigs.RAST.CDS.489
   MetaNetX MNXR69804

41. isotetradecanoyl-1-acylglycerol-3-phosphate O-acyltransferase (ACOAAGPATI14), EC 2.3.1.51
   1-isotetradecanoyl-sn-glycerol 3-phosphate (12-methyl-tridecanoyl, iso-C14) + fa1coa,Iso-C14:0 CoA Isotetradecanoyl-CoA -> CoA + H+ + 1,2-diisotetradecanoyl-sn-glycerol 3-phosphate (12-methyl-tridecanoyl, iso-C14)  (cytosol)
   Genes: ERR2230124.contigs.RAST.CDS.1951
   MetaNetX MNXR28673

42. isotetradecanoyl-phosphatidate cytidylyltransferase (DASYNI14), EC 2.7.7.41
   CTP + H+ + 1,2-diisotetradecanoyl-sn-glycerol 3-phosphate (12-methyl-tridecanoyl, iso-C14) -> CDP-1,2-diisotetradecanoylglycerol (12-methyl-tridecanoyl, iso-C14) + Diphosphate  (cytosol)
   Genes: ERR2230124.contigs.RAST.CDS.1400
   MetaNetX MNXR80503

43. isotetradecanoyl-CDPdiacylglycerolsn-glycerol-3-phosphate 3-phosphatidyltransferase (PGSAI14), EC 2.7.8.5
   CDP-1,2-diisotetradecanoylglycerol (12-methyl-tridecanoyl, iso-C14) + Glycerol 3-phosphate -> CMP + H+ + Phosphatidylglycerophosphate (12-methyltridecanoyl, iso-C14)  (cytosol)
   Genes: ERR2230124.contigs.RAST.CDS.1927
   MetaNetX MNXR28718

44. isotetradecanoyl-Phosphatidylglycerophosphate phosphohydrolase (PGPPI14), EC 3.1.3.27
   H2O + Phosphatidylglycerophosphate (12-methyltridecanoyl, iso-C14) -> Phosphatidylglycerol (12-methyltridecanoyl, iso-C14) + phosphate  (cytosol)
   Genes: ERR2230124.contigs.RAST.CDS.1925
   MetaNetX MNXR28724

45. isotetradecanoyl-CDPdiacylglycerol-serine O-phosphatidyltransferase (PSSAI14), EC 2.7.8.8
   CDP-1,2-diisotetradecanoylglycerol (12-methyl-tridecanoyl, iso-C14) + L-serine -> CMP + H+ + Phosphatidylserine (12-methyl-tridecanoyl, iso-C14)  (cytosol)
   Genes: ERR2230124.contigs.RAST.CDS.488
   MetaNetX MNXR28685

46. isotetradecanoyl-phosphatidylserine decarboxylase (PSDI14), EC 4.1.1.65
   H+ + Phosphatidylserine (12-methyl-tridecanoyl, iso-C14) -> CO2 + Phosphatidylethanolamine (12-methyl-tridecanoyl, iso-C14)  (cytosol)
   Genes: ERR2230124.contigs.RAST.CDS.489
   MetaNetX MNXR28691

47. isopentadecanoyl-1-acylglycerol-3-phosphate O-acyltransferase (ACOAAGPATI15), EC 2.3.1.51
   1-isopentadecanoyl-sn-glycerol 3-phosphate (13-methyl-tetradecanoyl, iso-C15) + fa3coa,Iso-C15:0 CoA Isopentadecanoyl-CoA -> CoA + H+ + 1,2-diisopentadecanoyl-sn-glycerol 3-phosphate (13-methyl-tetradecanoyl, iso-C15)  (cytosol)
   Genes: ERR2230124.contigs.RAST.CDS.1951
   MetaNetX MNXR28674

48. isopentadecanoyl-phosphatidate cytidylyltransferase (DASYNI15), EC 2.7.7.41
   CTP + H+ + 1,2-diisopentadecanoyl-sn-glycerol 3-phosphate (13-methyl-tetradecanoyl, iso-C15) -> CDP-1,2-diisopentadecanoylglycerol (13-methyl-tetradecanoyl, iso-C15) + Diphosphate  (cytosol)
   Genes: ERR2230124.contigs.RAST.CDS.1400
   MetaNetX MNXR80504

49. isopentadecanoyl-CDPdiacylglycerolsn-glycerol-3-phosphate 3-phosphatidyltransferase (PGSAI15), EC 2.7.8.5
   CDP-1,2-diisopentadecanoylglycerol (13-methyl-tetradecanoyl, iso-C15) + Glycerol 3-phosphate -> CMP + H+ + Phosphatidylglycerophosphate (13-methyltetradecanoyl, iso-C15)  (cytosol)
   Genes: ERR2230124.contigs.RAST.CDS.1927
   MetaNetX MNXR28719

50. isopentadecanoyl-Phosphatidylglycerophosphate phosphohydrolase (PGPPI15), EC 3.1.3.27
   H2O + Phosphatidylglycerophosphate (13-methyltetradecanoyl, iso-C15) -> Phosphatidylglycerol (13-methyltetradecanoyl, iso-C15) + phosphate  (cytosol)
   Genes: ERR2230124.contigs.RAST.CDS.1925
   MetaNetX MNXR28725

51. isopentadecanoyl-CDPdiacylglycerol-serine O-phosphatidyltransferase (PSSAI15), EC 2.7.8.8
   CDP-1,2-diisopentadecanoylglycerol (13-methyl-tetradecanoyl, iso-C15) + L-serine -> CMP + H+ + Phosphatidylserine (13-methyl-tetradecanoyl, iso-C15)  (cytosol)
   Genes: ERR2230124.contigs.RAST.CDS.488
   MetaNetX MNXR28686

52. isopentadecanoyl-phosphatidylserine decarboxylase (PSDI15), EC 4.1.1.65
   H+ + Phosphatidylserine (13-methyl-tetradecanoyl, iso-C15) -> CO2 + Phosphatidylethanolamine (13-methyl-tetradecanoyl, iso-C15)  (cytosol)
   Genes: ERR2230124.contigs.RAST.CDS.489
   MetaNetX MNXR28692

53. isoheptadecanoyl-1-acylglycerol-3-phosphate O-acyltransferase (ACOAAGPATI17), EC 2.3.1.51
   1-isoheptadecanoyl-sn-glycerol 3-phosphate (15-methyl-hexadecanoyl, iso-C17) + fa11coa, Iso-C17:0 CoA Isoheptadecanoyl-CoA -> CoA + 1,2-diisoheptadecanoyl-sn-glycerol 3-phosphate (15-methyl-hexadecanoyl, iso-C17)  (cytosol)
   Genes: ERR2230124.contigs.RAST.CDS.1951
   MetaNetX MNXR28672

54. isoheptadecanoyl-phosphatidate cytidylyltransferase (DASYNI17), EC 2.7.7.41
   CTP + H+ + 1,2-diisoheptadecanoyl-sn-glycerol 3-phosphate (15-methyl-hexadecanoyl, iso-C17) -> CDP-1,2-diisoheptadecanoylglycerol (15-methyl-hexadecanoyl, iso-C17) + Diphosphate  (cytosol)
   Genes: ERR2230124.contigs.RAST.CDS.1400
   MetaNetX MNXR80501

55. isoheptadecanoyl-CDPdiacylglycerolsn-glycerol-3-phosphate 3-phosphatidyltransferase (PGSAI17), EC 2.7.8.5
   CDP-1,2-diisoheptadecanoylglycerol (15-methyl-hexadecanoyl, iso-C17) + Glycerol 3-phosphate -> CMP + H+ + Phosphatidylglycerophosphate (15-methyl-hexadecanoyl, iso-C17)  (cytosol)
   Genes: ERR2230124.contigs.RAST.CDS.1927
   MetaNetX MNXR28716

56. isoheptadecanoyl-Phosphatidylglycerophosphate phosphohydrolase (PGPPI17), EC 3.1.3.27
   H2O + Phosphatidylglycerophosphate (15-methyl-hexadecanoyl, iso-C17) -> Phosphatidylglycerol (15-methyl-hexadecanoyl, iso-C17) + phosphate  (cytosol)
   Genes: ERR2230124.contigs.RAST.CDS.1925
   MetaNetX MNXR28722

57. isoheptadecanoyl-CDPdiacylglycerol-serine O-phosphatidyltransferase (PSSAI17), EC 2.7.8.8
   CDP-1,2-diisoheptadecanoylglycerol (15-methyl-hexadecanoyl, iso-C17) + L-serine -> CMP + H+ + Phosphatidylserine (15-methyl-hexadecanoyl, iso-C17)  (cytosol)
   Genes: ERR2230124.contigs.RAST.CDS.488
   MetaNetX MNXR28683

58. isoheptadecanoyl-phosphatidylserine decarboxylase (PSDI17), EC 4.1.1.65
   H+ + Phosphatidylserine (15-methyl-hexadecanoyl, iso-C17) -> CO2 + Phosphatidylethanolamine (15-methyl-hexadecanoyl, iso-C17)  (cytosol)
   Genes: ERR2230124.contigs.RAST.CDS.489
   MetaNetX MNXR28689

59. isoheptadecanoyl-glycerol-3-phosphate O-acyltransferase (G3PATI17), EC 2.3.1.15
   Glycerol 3-phosphate + fa11coa, Iso-C17:0 CoA Isoheptadecanoyl-CoA -> 1-isoheptadecanoyl-sn-glycerol 3-phosphate (15-methyl-hexadecanoyl, iso-C17) + CoA  (cytosol)
   MetaNetX MNXR28662

60. isohexadecanoyl-1-acylglycerol-3-phosphate O-acyltransferase (ACOAAGPATI16), EC 2.3.1.51
   1-isohexadecanoyl-sn-glycerol 3-phosphate (14-methyl-pentadecanoyl, iso-C16) + fa6coa,Iso-C16:0 CoA Isohexadecanoyl-CoA -> CoA + H+ + 1,2-diisohexadecanoyl-sn-glycerol 3-phosphate (14-methyl-pentadecanoyl, iso-C16)  (cytosol)
   Genes: ERR2230124.contigs.RAST.CDS.1951
   MetaNetX MNXR28676

61. isohexadecanoyl-phosphatidate cytidylyltransferase (DASYNI16), EC 2.7.7.41
   CTP + H+ + 1,2-diisohexadecanoyl-sn-glycerol 3-phosphate (14-methyl-pentadecanoyl, iso-C16) -> CDP-1,2-diisohexadecanoylglycerol (14-methyl-pentadecanoyl, iso-C16) + Diphosphate  (cytosol)
   Genes: ERR2230124.contigs.RAST.CDS.1400
   MetaNetX MNXR80506

62. isohexadecanoyl-CDPdiacylglycerolsn-glycerol-3-phosphate 3-phosphatidyltransferase (PGSAI16), EC 2.7.8.5
   CDP-1,2-diisohexadecanoylglycerol (14-methyl-pentadecanoyl, iso-C16) + Glycerol 3-phosphate -> CMP + H+ + Phosphatidylglycerophosphate (14-methylpentadecanoyl, iso-C16)  (cytosol)
   Genes: ERR2230124.contigs.RAST.CDS.1927
   MetaNetX MNXR28721

63. isohexadecanoyl-Phosphatidylglycerophosphate phosphohydrolase (PGPPI16), EC 3.1.3.27
   H2O + Phosphatidylglycerophosphate (14-methylpentadecanoyl, iso-C16) -> Phosphatidylglycerol (14-methylpentadecanoyl, iso-C16) + phosphate  (cytosol)
   Genes: ERR2230124.contigs.RAST.CDS.1925
   MetaNetX MNXR28727

64. isohexadecanoyl-CDPdiacylglycerol-serine O-phosphatidyltransferase (PSSAI16), EC 2.7.8.8
   CDP-1,2-diisohexadecanoylglycerol (14-methyl-pentadecanoyl, iso-C16) + L-serine -> CMP + H+ + Phosphatidylserine (14-methyl-pentadecanoyl, iso-C16)  (cytosol)
   Genes: ERR2230124.contigs.RAST.CDS.488
   MetaNetX MNXR28688

65. isohexadecanoyl-phosphatidylserine decarboxylase (PSDI16), EC 4.1.1.65
   H+ + Phosphatidylserine (14-methyl-pentadecanoyl, iso-C16) -> CO2 + Phosphatidylethanolamine (14-methyl-pentadecanoyl, iso-C16)  (cytosol)
   Genes: ERR2230124.contigs.RAST.CDS.489
   MetaNetX MNXR28694

66. anteisopentadecanoyl-1-acylglycerol-3-phosphate O-acyltransferase (ACOAAGPATAI15), EC 2.3.1.51
   1-anteisopentadecanoyl-sn-glycerol 3-phosphate (12-methyl-tetradecanoyl, anteiso-C15) + fa4coa,Anteiso-C15:0 CoA Anteisopentadecanoyl-CoA -> CoA + H+ + 1,2-dianteisopentadecanoyl-sn-glycerol 3-phosphate (12-methyl-tetradecanoyl, anteiso-C15)  (cytosol)
   Genes: ERR2230124.contigs.RAST.CDS.1951
   MetaNetX MNXR28675

67. anteisopentadecanoyl-phosphatidate cytidylyltransferase (DASYNAI15), EC 2.7.7.41
   CTP + H+ + 1,2-dianteisopentadecanoyl-sn-glycerol 3-phosphate (12-methyl-tetradecanoyl, anteiso-C15) -> CDP-1,2-dianteisopentadecanoylglycerol (12-methyl-tetradecanoyl, anteiso-C15) + Diphosphate  (cytosol)
   Genes: ERR2230124.contigs.RAST.CDS.1400
   MetaNetX MNXR80505

68. anteisopentadecanoyl-CDPdiacylglycerolsn-glycerol-3-phosphate 3-phosphatidyltransferase (PGSAAI15), EC 2.7.8.5
   CDP-1,2-dianteisopentadecanoylglycerol (12-methyl-tetradecanoyl, anteiso-C15) + Glycerol 3-phosphate -> CMP + H+ + Phosphatidylglycerophosphate (12-methyl-tetradecanoyl, anteiso-C15)  (cytosol)
   Genes: ERR2230124.contigs.RAST.CDS.1927
   MetaNetX MNXR28720

69. anteisopentadecanoyl-Phosphatidylglycerophosphate phosphohydrolase (PGPPAI15), EC 3.1.3.27
   H2O + Phosphatidylglycerophosphate (12-methyl-tetradecanoyl, anteiso-C15) -> Phosphatidylglycerol (12-methyl-tetradecanoyl, anteiso-C15) + phosphate  (cytosol)
   Genes: ERR2230124.contigs.RAST.CDS.1925
   MetaNetX MNXR28726

70. anteisopentadecanoyl-CDPdiacylglycerol-serine O-phosphatidyltransferase (PSSAAI15), EC 2.7.8.8
   CDP-1,2-dianteisopentadecanoylglycerol (12-methyl-tetradecanoyl, anteiso-C15) + L-serine -> CMP + H+ + Phosphatidylserine (12-methyl-tetradecanoyl, anteiso-C15)  (cytosol)
   Genes: ERR2230124.contigs.RAST.CDS.488
   MetaNetX MNXR28687

71. anteisopentadecanoyl-phosphatidylserine decarboxylase (PSDAI15), EC 4.1.1.65
   H+ + Phosphatidylserine (12-methyl-tetradecanoyl, anteiso-C15) -> CO2 + Phosphatidylethanolamine (12-methyl-tetradecanoyl, anteiso-C15)  (cytosol)
   Genes: ERR2230124.contigs.RAST.CDS.489
   MetaNetX MNXR28693

72. anteisoheptadecanoyl-1-acylglycerol-3-phosphate O-acyltransferase (ACOAAGPATAI17), EC 2.3.1.51
   1-anteisoheptadecanoyl-sn-glycerol 3-phosphate (14-methyl-hexadecanoyl, anteiso-C17) + fa12coa,Anteiso-C17:0 CoA Anteisoheptadecanoyl-CoA -> CoA + 1,2-dianteisoheptadecanoyl-sn-glycerol 3-phosphate (14-methyl-hexadecanoyl, anteiso-C17)  (cytosol)
   Genes: ERR2230124.contigs.RAST.CDS.1951
   MetaNetX MNXR28671

73. anteisoheptadecanoyl-phosphatidate cytidylyltransferase (DASYNAI17), EC 2.7.7.41
   CTP + H+ + 1,2-dianteisoheptadecanoyl-sn-glycerol 3-phosphate (14-methyl-hexadecanoyl, anteiso-C17) -> CDP-1,2-dianteisoheptadecanoylglycerol (14-methyl-hexadecanoyl, anteiso-C17) + Diphosphate  (cytosol)
   Genes: ERR2230124.contigs.RAST.CDS.1400
   MetaNetX MNXR80502

74. anteisoheptadecanoyl-CDPdiacylglycerolsn-glycerol-3-phosphate 3-phosphatidyltransferase (PGSAAI17), EC 2.7.8.5
   CDP-1,2-dianteisoheptadecanoylglycerol (14-methyl-hexadecanoyl, anteiso-C17) + Glycerol 3-phosphate -> CMP + H+ + Phosphatidylglycerophosphate (14-methyl-hexadecanoyl, anteiso-C17)  (cytosol)
   Genes: ERR2230124.contigs.RAST.CDS.1927
   MetaNetX MNXR28717

75. anteisoheptadecanoyl-Phosphatidylglycerophosphate phosphohydrolase (PGPPAI17), EC 3.1.3.27
   H2O + Phosphatidylglycerophosphate (14-methyl-hexadecanoyl, anteiso-C17) -> Phosphatidylglycerol (14-methyl-hexadecanoyl, anteiso-C17) + phosphate  (cytosol)
   Genes: ERR2230124.contigs.RAST.CDS.1925
   MetaNetX MNXR28723

76. anteisoheptadecanoyl-CDPdiacylglycerol-serine O-phosphatidyltransferase (PSSAAI17), EC 2.7.8.8
   CDP-1,2-dianteisoheptadecanoylglycerol (14-methyl-hexadecanoyl, anteiso-C17) + L-serine -> CMP + H+ + Phosphatidylserine (14-methyl-hexadecanoyl, anteiso-C17)  (cytosol)
   Genes: ERR2230124.contigs.RAST.CDS.488
   MetaNetX MNXR28684

77. anteisoheptadecanoyl-phosphatidylserine decarboxylase (PSDAI17), EC 4.1.1.65
   H+ + Phosphatidylserine (14-methyl-hexadecanoyl, anteiso-C17) -> CO2 + Phosphatidylethanolamine (14-methyl-hexadecanoyl, anteiso-C17)  (cytosol)
   Genes: ERR2230124.contigs.RAST.CDS.489
   MetaNetX MNXR28690

78. anteisoheptadecanoyl-glycerol-3-phosphate O-acyltransferase (G3PATAI17), EC 2.3.1.15
   fa12coa,Anteiso-C17:0 CoA Anteisoheptadecanoyl-CoA + Glycerol 3-phosphate -> 1-anteisoheptadecanoyl-sn-glycerol 3-phosphate (14-methyl-hexadecanoyl, anteiso-C17) + CoA  (cytosol)
   MetaNetX MNXR28663

79. CDP-diacylglycerol synthetase (n-C12:0) (DASYN120), EC 2.7.7.41
   CTP + H+ + 1,2-didodecanoyl-sn-glycerol 3-phosphate -> CDP-1,2-didodecanoylglycerol + Diphosphate  (cytosol)
   Genes: ERR2230124.contigs.RAST.CDS.1400
   MetaNetX MNXR68647

80. Phosphatidylglycerol synthase (n-C12:0) (PGSA120), EC 2.7.8.5
   CDP-1,2-didodecanoylglycerol + Glycerol 3-phosphate -> CMP + H+ + Phosphatidylglycerophosphate (didodecanoyl, n-C12:0)  (cytosol)
   Genes: ERR2230124.contigs.RAST.CDS.1927
   MetaNetX MNXR69692

81. phosphatidylglycerol phosphate phosphatase (n-C14:0) (PGPP120), EC 3.1.3.27
   H2O + Phosphatidylglycerophosphate (didodecanoyl, n-C12:0) -> Phosphatidylglycerol (didodecanoyl, n-C12:0) + phosphate  (cytosol)
   Genes: ERR2230124.contigs.RAST.CDS.1925
   MetaNetX MNXR69680

82. Phosphatidylserine syntase (n-C12:0) (PSSA120), EC 2.7.8.8
   CDP-1,2-didodecanoylglycerol + L-serine -> CMP + H+ + phosphatidylserine (didodecanoyl, n-C12:0)  (cytosol)
   Genes: ERR2230124.contigs.RAST.CDS.488
   MetaNetX MNXR69812

83. Phosphatidylserine decarboxylase (n-C12:0) (PSD120), EC 4.1.1.65
   H+ + phosphatidylserine (didodecanoyl, n-C12:0) -> CO2 + phosphatidylethanolamine (didodecanoyl, n-C12:0)  (cytosol)
   Genes: ERR2230124.contigs.RAST.CDS.489
   MetaNetX MNXR84034

84. 1-tetradecanoyl-sn-glycerol 3-phosphate O-acyltransferase (n-C14:0) (AGPAT140), EC 2.3.1.51
   1-tetradecanoyl-sn-glycerol 3-phosphate + Myristoyl-ACP (n-C14:0ACP) -> acyl carrier protein + 1,2-ditetradecanoyl-sn-glycerol 3-phosphate  (cytosol)
   Genes: ERR2230124.contigs.RAST.CDS.1951
   MetaNetX MNXR81582

85. 1-tetradec-7-enoyl-sn-glycerol 3-phosphate O-acyltransferase (n-C14:1) (AGPAT141), EC 2.3.1.51
   1-tetradec-7-enoyl-sn-glycerol 3-phosphate + cis-tetradec-7-enoyl-[acyl-carrier protein] (n-C14:1) -> acyl carrier protein + 1,2-ditetradec-7-enoyl-sn-glycerol 3-phosphate  (cytosol)
   Genes: ERR2230124.contigs.RAST.CDS.1951
   MetaNetX MNXR68313

86. CDP-diacylglycerol synthetase (n-C14:1) (DASYN141), EC 2.7.7.41
   CTP + H+ + 1,2-ditetradec-7-enoyl-sn-glycerol 3-phosphate -> CDP-1,2-ditetradec-7-enoylglycerol + Diphosphate  (cytosol)
   Genes: ERR2230124.contigs.RAST.CDS.1400
   MetaNetX MNXR68649

87. Phosphatidylglycerol synthase (n-C14:1) (PGSA141), EC 2.7.8.5
   CDP-1,2-ditetradec-7-enoylglycerol + Glycerol 3-phosphate -> CMP + H+ + Phosphatidylglycerophosphate (ditetradec-7-enoyl, n-C14:1)  (cytosol)
   Genes: ERR2230124.contigs.RAST.CDS.1927
   MetaNetX MNXR69694

88. phosphatidylglycerol phosphate phosphatase (n-C14:1) (PGPP141), EC 3.1.3.27
   H2O + Phosphatidylglycerophosphate (ditetradec-7-enoyl, n-C14:1) -> Phosphatidylglycerol (ditetradec-7-enoyl, n-C14:1) + phosphate  (cytosol)
   Genes: ERR2230124.contigs.RAST.CDS.1925
   MetaNetX MNXR94244

89. Phosphatidylserine syntase (n-C14:1) (PSSA141), EC 2.7.8.8
   CDP-1,2-ditetradec-7-enoylglycerol + L-serine -> CMP + H+ + phosphatidylserine (ditetradec-7-enoyl, n-C14:1)  (cytosol)
   Genes: ERR2230124.contigs.RAST.CDS.488
   MetaNetX MNXR69814

90. Phosphatidylserine decarboxylase (n-C14:1) (PSD141), EC 4.1.1.65
   H+ + phosphatidylserine (ditetradec-7-enoyl, n-C14:1) -> CO2 + phosphatidylethanolamine (ditetradec-7-enoyl, n-C14:1)  (cytosol)
   Genes: ERR2230124.contigs.RAST.CDS.489
   MetaNetX MNXR94266

91. 1-hexadecanoyl-sn-glycerol 3-phosphate O-acyltransferase (n-C16:0) (AGPAT160), EC 2.3.1.51
   1-hexadecanoyl-sn-glycerol 3-phosphate + Palmitoyl-ACP (n-C16:0ACP) -> acyl carrier protein + 1,2-dihexadecanoyl-sn-glycerol 3-phosphate  (cytosol)
   Genes: ERR2230124.contigs.RAST.CDS.1951
   MetaNetX MNXR81583

92. 1-hexadec-7-enoyl-sn-glycerol 3-phosphate O-acyltransferase (n-C16:1) (AGPAT161), EC 2.3.1.51
   1-hexadec-9-enoyl-sn-glycerol 3-phosphate + cis-hexadec-9-enoyl-[acyl-carrier protein] (n-C16:1) -> acyl carrier protein + 1,2-dihexadec-9-enoyl-sn-glycerol 3-phosphate  (cytosol)
   Genes: ERR2230124.contigs.RAST.CDS.1951
   MetaNetX MNXR81585

93. CDP-diacylglycerol synthetase (n-C16:1) (DASYN161), EC 2.7.7.41
   CTP + H+ + 1,2-dihexadec-9-enoyl-sn-glycerol 3-phosphate -> CDP-1,2-dihexadec-9-enoylglycerol + Diphosphate  (cytosol)
   Genes: ERR2230124.contigs.RAST.CDS.1400
   MetaNetX MNXR68652

94. Phosphatidylglycerol synthase (n-C16:1) (PGSA161), EC 2.7.8.5
   CDP-1,2-dihexadec-9-enoylglycerol + Glycerol 3-phosphate -> CMP + H+ + Phosphatidylglycerophosphate (dihexadec-9-enoyl, n-C16:1)  (cytosol)
   Genes: ERR2230124.contigs.RAST.CDS.1927
   MetaNetX MNXR69697

95. phosphatidylglycerol phosphate phosphatase (n-C16:1) (PGPP161), EC 3.1.3.27
   H2O + Phosphatidylglycerophosphate (dihexadec-9-enoyl, n-C16:1) -> Phosphatidylglycerol (dihexadec-9-enoyl, n-C16:1) + phosphate  (cytosol)
   Genes: ERR2230124.contigs.RAST.CDS.1925
   MetaNetX MNXR69685

96. Phosphatidylserine syntase (n-C16:1) (PSSA161), EC 2.7.8.8
   CDP-1,2-dihexadec-9-enoylglycerol + L-serine -> CMP + H+ + phosphatidylserine (dihexadec-9-enoyl, n-C16:1)  (cytosol)
   Genes: ERR2230124.contigs.RAST.CDS.488
   MetaNetX MNXR69816

97. Phosphatidylserine decarboxylase (n-C16:1) (PSD161), EC 4.1.1.65
   H+ + phosphatidylserine (dihexadec-9-enoyl, n-C16:1) -> CO2 + phosphatidylethanolamine (dihexadec-9enoyl, n-C16:1)  (cytosol)
   Genes: ERR2230124.contigs.RAST.CDS.489
   MetaNetX MNXR84036

98. 1-octadecanoyl-sn-glycerol 3-phosphate O-acyltransferase (n-C18:0) (AGPAT180), EC 2.3.1.51
   1-octadecanoyl-sn-glycerol 3-phosphate + Octadecanoyl-ACP (n-C18:0ACP) -> acyl carrier protein + 1,2-dioctadecanoyl-sn-glycerol 3-phosphate  (cytosol)
   Genes: ERR2230124.contigs.RAST.CDS.1951
   MetaNetX MNXR81586

99. 1-octadec-7-enoyl-sn-glycerol 3-phosphate O-acyltransferase (n-C18:1) (AGPAT181), EC 2.3.1.51
   1-octadec-11-enoyl-sn-glycerol 3-phosphate + cis-octadec-11-enoyl-[acyl-carrier protein] (n-C18:1) -> acyl carrier protein + 1,2-dioctadec-11-enoyl-sn-glycerol 3-phosphate  (cytosol)
   Genes: ERR2230124.contigs.RAST.CDS.1951
   MetaNetX MNXR81588

100. CDP-diacylglycerol synthetase (n-C18:1) (DASYN181), EC 2.7.7.41
   CTP + H+ + 1,2-dioctadec-11-enoyl-sn-glycerol 3-phosphate -> CDP-1,2-dioctadec-11-enoylglycerol + Diphosphate  (cytosol)
   Genes: ERR2230124.contigs.RAST.CDS.1400
   MetaNetX MNXR68654

101. Phosphatidylglycerol synthase (n-C18:1) (PGSA181), EC 2.7.8.5
   CDP-1,2-dioctadec-11-enoylglycerol + Glycerol 3-phosphate -> CMP + H+ + Phosphatidylglycerophosphate (dioctadec-11-enoyl, n-C18:1)  (cytosol)
   Genes: ERR2230124.contigs.RAST.CDS.1927
   MetaNetX MNXR69699

102. phosphatidylglycerol phosphate phosphatase (n-C18:1) (PGPP181), EC 3.1.3.27
   H2O + Phosphatidylglycerophosphate (dioctadec-11-enoyl, n-C18:1) -> Phosphatidylglycerol (dioctadec-11-enoyl, n-C18:1) + phosphate  (cytosol)
   Genes: ERR2230124.contigs.RAST.CDS.1925
   MetaNetX MNXR69687

103. Phosphatidylserine syntase (n-C18:1) (PSSA181), EC 2.7.8.8
   CDP-1,2-dioctadec-11-enoylglycerol + L-serine -> CMP + H+ + phosphatidylserine (dioctadec-11-enoyl, n-C18:1)  (cytosol)
   Genes: ERR2230124.contigs.RAST.CDS.488
   MetaNetX MNXR69818

104. Phosphatidylserine decarboxylase (n-C18:1) (PSD181), EC 4.1.1.65
   H+ + phosphatidylserine (dioctadec-11-enoyl, n-C18:1) -> CO2 + phosphatidylethanolamine (dioctadec-11-enoyl, n-C18:1)  (cytosol)
   Genes: ERR2230124.contigs.RAST.CDS.489
   MetaNetX MNXR69807

105. diacylglycerol kinase (n-C12:0) (DAGK120), EC 2.7.1.107
   1,2-Diacyl-sn-glycerol (didodecanoyl, n-C12:0) + ATP -> ADP + H+ + 1,2-didodecanoyl-sn-glycerol 3-phosphate  (cytosol)
   Genes: ERR2230124.contigs.RAST.CDS.787
   MetaNetX MNXR94179

106. diacylglycerol kinase (n-C14:0) (DAGK140), EC 2.7.1.107
   1,2-Diacyl-sn-glycerol (ditetradecanoyl, n-C14:0) + ATP -> ADP + H+ + 1,2-ditetradecanoyl-sn-glycerol 3-phosphate  (cytosol)
   Genes: ERR2230124.contigs.RAST.CDS.787
   MetaNetX MNXR94180

107. diacylglycerol kinase (n-C14:1) (DAGK141), EC 2.7.1.107
   1,2-Diacyl-sn-glycerol (ditetradec-7-enoyl, n-C14:1) + ATP -> ADP + H+ + 1,2-ditetradec-7-enoyl-sn-glycerol 3-phosphate  (cytosol)
   Genes: ERR2230124.contigs.RAST.CDS.787
   MetaNetX MNXR94181

108. diacylglycerol kinase (n-C16:0) (DAGK160), EC 2.7.1.107
   1,2-Diacyl-sn-glycerol (dihexadecanoyl, n-C16:0) + ATP -> ADP + H+ + 1,2-dihexadecanoyl-sn-glycerol 3-phosphate  (cytosol)
   Genes: ERR2230124.contigs.RAST.CDS.787
   MetaNetX MNXR82117

109. diacylglycerol kinase (n-C16:1) (DAGK161), EC 2.7.1.107
   1,2-Diacyl-sn-glycerol (dihexadec-9-enoyl, n-C16:1) + ATP -> ADP + H+ + 1,2-dihexadec-9-enoyl-sn-glycerol 3-phosphate  (cytosol)
   Genes: ERR2230124.contigs.RAST.CDS.787
   MetaNetX MNXR94182

110. diacylglycerol kinase (n-C18:0) (DAGK180), EC 2.7.1.107
   1,2-Diacyl-sn-glycerol (dioctadecanoyl, n-C18:0) + ATP -> ADP + H+ + 1,2-dioctadecanoyl-sn-glycerol 3-phosphate  (cytosol)
   Genes: ERR2230124.contigs.RAST.CDS.787
   MetaNetX MNXR94183

111. diacylglycerol kinase (n-C18:1) (DAGK181), EC 2.7.1.107
   1,2-Diacyl-sn-glycerol (dioctadec-11-enoyl, n-C18:1) + ATP -> ADP + H+ + 1,2-dioctadec-11-enoyl-sn-glycerol 3-phosphate  (cytosol)
   Genes: ERR2230124.contigs.RAST.CDS.787
   MetaNetX MNXR94184

112. Glycerophosphodiester Phosphodiesterase (Glycerophosphocholine) (GPDDA1), EC 3.1.4.2, 3.1.4.46
   sn-Glycero-3-phosphocholine + H2O -> Choline + Glycerol 3-phosphate + H+  (cytosol)
   Genes: ERR2230124.contigs.RAST.CDS.2670 or ERR2230124.contigs.RAST.CDS.1911 or ERR2230124.contigs.RAST.CDS.750
   Rhea 16064; KEGG R01030; MetaNetX MNXR100410

113. Glycerol-3-Phosphate Dehydrogenase (NAD) (G3PD1), EC 1.1.1.94
   Glycerol 3-phosphate + NAD+ <-> Dihydroxyacetone phosphate + H+ + NADH  (cytosol)
   Genes: ERR2230124.contigs.RAST.CDS.3204
   MetaNetX MNXR2438

114. Alkaline Phosphatase (ALKP), EC 3.1.3.1
   Dihydroxyacetone phosphate + H2O -> glycerone + phosphate  (cytosol)
   Genes: ERR2230124.contigs.RAST.CDS.2690 or ERR2230124.contigs.RAST.CDS.1570 or ERR2230124.contigs.RAST.CDS.2998
   MetaNetX MNXR662

115. glycerol-3-phosphate dehydrogenase (NADP) (G3PD2), EC 1.1.1.94
   Glycerol 3-phosphate + NADP+ -> Dihydroxyacetone phosphate + H+ + NADPH  (cytosol)
   Genes: ERR2230124.contigs.RAST.CDS.3204
   Rhea 11099; KEGG R00844; MetaNetX MNXR99877

116. glycerol-3-phosphate dehydrogenase (ubiquinone-8) (G3PD5), EC 1.1.99.5
   Glycerol 3-phosphate + Ubiquinone-8 -> Dihydroxyacetone phosphate + Ubiquinol-8  (cytosol)
   Genes: ERR2230124.contigs.RAST.CDS.2674 and ERR2230124.contigs.RAST.CDS.2673
   MetaNetX MNXR69074

117. glycerol-3-phosphate dehydrogenase (menaquinone-8) (G3PD6), EC 1.1.99.5
   Glycerol 3-phosphate + Menaquinone 8 -> Dihydroxyacetone phosphate + Menaquinol 8  (cytosol)
   Genes: ERR2230124.contigs.RAST.CDS.2674 and ERR2230124.contigs.RAST.CDS.2673
   MetaNetX MNXR26706

118. glycerol-3-phosphate dehydrogenase (demethylmenaquinone-8) (G3PD7), EC 1.1.99.5
   2-Demethylmenaquinone 8 + Glycerol 3-phosphate -> 2-Demethylmenaquinol 8 + Dihydroxyacetone phosphate  (cytosol)
   Genes: ERR2230124.contigs.RAST.CDS.2673 and ERR2230124.contigs.RAST.CDS.2674
   MetaNetX MNXR69075

119. glycerol 3 phosphate dehydrogenase FAD irreversible (G3PD8i)
   FAD + Glycerol 3-phosphate -> Dihydroxyacetone phosphate + FADH2  (cytosol)
   Genes: ERR2230124.contigs.RAST.CDS.2673 or ERR2230124.contigs.RAST.CDS.2674

120. Glycerophosphodiester phosphodiesterase (Glycerophosphoethanolamine) (GPDDA2), EC 3.1.4.46
   sn-Glycero-3-phosphoethanolamine + H2O -> Ethanolamine + Glycerol 3-phosphate + H+  (cytosol)
   Genes: ERR2230124.contigs.RAST.CDS.2670 or ERR2230124.contigs.RAST.CDS.750 or ERR2230124.contigs.RAST.CDS.1911
   MetaNetX MNXR2803

121. Glycerophosphodiester phosphodiesterase (Glycerophosphoglycerol) (GPDDA4), EC 3.1.4.46
   Glycerophosphoglycerol + H2O -> Glycerol 3-phosphate + Glycerol + H+  (cytosol)
   Genes: ERR2230124.contigs.RAST.CDS.2670 or ERR2230124.contigs.RAST.CDS.750 or ERR2230124.contigs.RAST.CDS.1911
   MetaNetX MNXR69183

122. anteisoheptadecanoyl-Diacylglycerol kinase (IAHDGK), EC 2.7.1.107
   1,2-Dianteisoheptadecanoyl-sn-glycerol + ATP -> ADP + H+ + 1,2-dianteisoheptadecanoyl-sn-glycerol 3-phosphate (14-methyl-hexadecanoyl, anteiso-C17)  (cytosol)
   Genes: ERR2230124.contigs.RAST.CDS.787
   MetaNetX MNXR28711

123. anteisopentadecanoyl-Diacylglycerol kinase (IAPDGK), EC 2.7.1.107
   1,2-Dianteisopentadecanoyl-sn-glycerol + ATP -> ADP + H+ + 1,2-dianteisopentadecanoyl-sn-glycerol 3-phosphate (12-methyl-tetradecanoyl, anteiso-C15)  (cytosol)
   Genes: ERR2230124.contigs.RAST.CDS.787
   MetaNetX MNXR28714

124. isoheptadecanoyl-Diacylglycerol kinase (IHDGK), EC 2.7.1.107
   1,2-Diisoheptadecanoyl-sn-glycerol + ATP -> ADP + H+ + 1,2-diisoheptadecanoyl-sn-glycerol 3-phosphate (15-methyl-hexadecanoyl, iso-C17)  (cytosol)
   Genes: ERR2230124.contigs.RAST.CDS.787
   MetaNetX MNXR28710

125. isohexadecanoyl-Diacylglycerol kinase (IHXDGK), EC 2.7.1.107
   1,2-Diisohexadecanoyl-sn-glycerol + ATP -> ADP + H+ + 1,2-diisohexadecanoyl-sn-glycerol 3-phosphate (14-methyl-pentadecanoyl, iso-C16)  (cytosol)
   Genes: ERR2230124.contigs.RAST.CDS.787
   MetaNetX MNXR28715

126. isopentadecanoyl-Diacylglycerol kinase (IPDGK), EC 2.7.1.107
   1,2-Diisopentadecanoyl-sn-glycerol + ATP -> ADP + H+ + 1,2-diisopentadecanoyl-sn-glycerol 3-phosphate (13-methyl-tetradecanoyl, iso-C15)  (cytosol)
   Genes: ERR2230124.contigs.RAST.CDS.787
   MetaNetX MNXR28713

127. isotetradecanoyl-Diacylglycerol kinase (ITDGK), EC 2.7.1.107
   1,2-Diisotetradecanoyl-sn-glycerol + ATP -> ADP + H+ + 1,2-diisotetradecanoyl-sn-glycerol 3-phosphate (12-methyl-tridecanoyl, iso-C14)  (cytosol)
   Genes: ERR2230124.contigs.RAST.CDS.787
   MetaNetX MNXR28712